# Vitamin B6 metabolism - Orbus mooreae
KEGG pathway omo00750
Organism: Orbus mooreae (Prokaryotes > Bacteria > other Gammaproteobacteria > Orbus)
The steps and any description are KEGG's general ones. This genome's genes are matched to them by orthology.
Class: Metabolism > Metabolism of cofactors and vitamins

[Reactions]
2-Oxo-3-hydroxy-4-phosphobutanoate <=> O-Phospho-4-hydroxy-L-threonine. O-Phospho-4-hydroxy-L-threonine + 2-Oxoglutarate <=> 2-Oxo-3-hydroxy-4-phosphobutanoate + L-Glutamate (R05085, EC 2.6.1.52). Catalysed by phosphoserine aminotransferase: serC (RHO11_04200).
D-Ribose 5-phosphate + D-Glyceraldehyde 3-phosphate + L-Glutamine => Pyridoxal phosphate. D-Ribose 5-phosphate + D-Glyceraldehyde 3-phosphate + L-Glutamine <=> Pyridoxal phosphate + L-Glutamate + 3 H2O + Orthophosphate (R10089, EC 4.3.3.6). Catalysed by pyridoxal 5'-phosphate synthase pdxS subunit: pdxS (RHO11_06295); pyridoxal 5'-phosphate synthase pdxT subunit: pdxT (RHO11_06300).
O-Phospho-4-hydroxy-L-threonine => 4-Hydroxy-L-threonine. O-Phospho-4-hydroxy-L-threonine + H2O <=> 4-Hydroxy-L-threonine + Orthophosphate (R05086, EC 4.2.3.1). Catalysed by threonine synthase: thrC (RHO11_11125).
Pyridoxal => Pyridoxal phosphate. ATP + Pyridoxal <=> ADP + Pyridoxal phosphate (R00174, EC 2.7.1.35). Catalysed by pyridoxine kinase: pdxY (RHO11_08730), pdxY (RHO11_10225).
Pyridoxal phosphate => Pyridoxal. Pyridoxal phosphate + H2O <=> Pyridoxal + Orthophosphate (R00173, EC 3.1.3.74). Catalysed by pyridoxal phosphatase: RHO11_00715; sugar-phosphatase / pyridoxal phosphatase: RHO11_12035.
Pyridoxine => Pyridoxine phosphate. ATP + Pyridoxine <=> ADP + Pyridoxine phosphate (R01909, EC 2.7.1.35). Catalysed by pyridoxine kinase: pdxY.
Pyridoxine phosphate => Pyridoxine. Pyridoxine + Orthophosphate <=> Pyridoxine phosphate + H2O (R01911, EC 3.1.3.74). Catalysed by sugar-phosphatase / pyridoxal phosphatase: RHO11_12035.
Pyridoxamine => Pyridoxamine phosphate. ATP + Pyridoxamine <=> ADP + Pyridoxamine phosphate (R02493, EC 2.7.1.35). Catalysed by pyridoxine kinase: pdxY.

[Modules complete in this genome]
Pyridoxal phosphate biosynthesis, R5P + glyceraldehyde-3P + glutamine => pyridoxal-P (M00916)
